Organism: Tauraco erythrolophus. Proteins placed by automatic annotation (unreviewed entries).

Other members. Genes: N340_12285 (A0A093EM83)

Pathway: tetrahydrobiopterin biosynthesis (cofactor biosynthesis) in Tauraco erythrolophus.
